Other glycan degradation - Bradyrhizobium pachyrhizi
KEGG pathway bpah00511
Organism: Bradyrhizobium pachyrhizi (Prokaryotes > Bacteria > Alphaproteobacteria > Bradyrhizobium)
Derived from the reference map by orthology, which does not show that the pathway is active here.
Class: Metabolism > Glycan biosynthesis and metabolism

Genes:
QA639_31600: glycoside hydrolase family 38 C-terminal domain-containing protein [K01191; EC 3.2.1.24]
